Glycine and Serine Metabolism in Marichromatium purpuratum 984
Subsystem of EMBL GEMs Marichromatium purpuratum 984, a genome-scale metabolic model of Marichromatium purpuratum 984. It holds 8 reactions and 10 genes.
The model file names no subsystems; reactions are grouped by the subsystem or pathway that their identifiers have in BiGG, VMH, KEGG or MetaCyc, so a group may be only a fragment of its pathway.

1. Glycerate kinase (GLYCK2), EC 2.7.1.31
   ATP + (R)-Glycerate -> D-Glycerate 2-phosphate + ADP + H+  (cytosol)
   Genes: WP_005222740.1

2. Phosphoglycerate dehydrogenase (PGCD), EC 1.1.1.95
   3-Phospho-D-glycerate + NAD+ -> 3-Phosphohydroxypyruvate + H+ + NADH  (cytosol)
   Genes: WP_005220270.1

3. Phosphoserine transaminase (PSERT), EC 2.6.1.52
   3-Phosphohydroxypyruvate + L-Glutamate -> 2-Oxoglutarate + O-Phospho-L-serine  (cytosol)
   Genes: WP_005220268.1

4. Phosphoserine phosphatase (L-serine) (PSP_L), EC 3.1.3.3
   H2O + O-Phospho-L-serine -> Phosphate + L-Serine  (cytosol)
   Genes: WP_005221063.1 or WP_005224455.1 or WP_005224853.1

5. Glycine hydroxymethyltransferase, reversible (GHMT2r), EC 2.1.2.1
   L-Serine + 5,6,7,8-Tetrahydrofolate <-> Glycine + H2O + 5,10-Methylenetetrahydrofolate  (cytosol)
   Genes: WP_005220399.1 or WP_005224254.1

6. Glycine C-acetyltransferase (GLYAT), EC 2.3.1.37
   Acetyl-CoA + Glycine <-> L-2-Amino-3-oxobutanoate + CoA  (cytosol)

7. L-serine deaminase (SERD_L), EC 4.3.1.19
   L-Serine -> Ammonium + Pyruvate  (cytosol)
   Genes: WP_005222314.1

8. Sarcosine oxidase (SARCOX), EC 1.5.3.1
   H2O + O2 + Sarcosine -> Formaldehyde + Glycine + Hydrogen peroxide  (cytosol)
   Genes: WP_005222497.1